NAD(+) biosynthesis in Pseudomonas putida KT2440

Class: Cofactor biosynthesis. Proteins placed by automatic annotation (unreviewed entries).

Sub-pathway: iminoaspartate from L-aspartate (oxidase route)
Step 1 of 1: L-aspartate oxidase (EC 1.4.3.16). Genes: nadB (PP_1426, Q88MZ2)
  L-aspartate + O2 = iminosuccinate + H2O2 [RHEA:25876]

Sub-pathway: quinolinate from iminoaspartate
Step 1 of 1: quinolinate synthase (EC 2.5.1.72). Genes: nadA (PP_1231, Q88NH8)
  iminosuccinate + dihydroxyacetone phosphate = quinolinate + phosphate + 2 H2O + H(+) [RHEA:25888]

Sub-pathway: nicotinate D-ribonucleotide from quinolinate
Step 1 of 1: nicotinate-nucleotide diphosphorylase (carboxylating) (EC 2.4.2.19). Genes: nadC (PP_0787, Q88PR1)
  nicotinate beta-D-ribonucleotide + CO2 + diphosphate = quinolinate + 5-phospho-alpha-D-ribose 1-diphosphate + 2 H(+) [RHEA:12733]
